DNA replication in Mixia osmundae IAM 14324

Class: Genetic information processing. Proteins placed by automatic annotation (unreviewed entries).

Member: ribonucleoside-diphosphate reductase (EC 1.17.4.1). Genes: Mo02942 (E5Q_02942, G7E0B6)
  a 2'-deoxyribonucleoside 5'-diphosphate + [thioredoxin]-disulfide + H2O = a ribonucleoside 5'-diphosphate + [thioredoxin]-dithiol [RHEA:23252]
